Organism: Oryza sativa ssp. japonica
Source: MapMan bin assignment (PLAZA 5.0)

Genes assigned to this bin (1):
- LOC4333881 (protein CASP)

MapMan bin: Vesicle trafficking > post-Golgi trafficking > vesicle tethering > Golgin-mediated tethering > golgin (CASP)
Identifier: 22.3.4.10.2
Parent bin: Vesicle trafficking > post-Golgi trafficking > vesicle tethering > Golgin-mediated tethering
